Photosynthesis > photophosphorylation > chlororespiration > NADH dehydrogenase-like (NDH) complex > assembly and maintenance > Cpn60 chaperonin heterodimer > subunit alpha
Avicennia marina, MapMan bin assignment (PLAZA 5.0)

Identifier: 1.1.8.1.6.2.1
Parent bin: Photosynthesis > photophosphorylation > chlororespiration > NADH dehydrogenase-like (NDH) complex > assembly and maintenance > Cpn60 chaperonin heterodimer

Genes assigned to this bin (3):
- MSTRG.17783
- MSTRG.18680
- MSTRG.16350
